Selenocysteinyl-tRNA(Sec) biosynthesis in Chlamydia poikilotherma

Class: Aminoacyl-tRNA biosynthesis. Proteins placed by automatic annotation (unreviewed entries).

Sub-pathway: L-seryl-tRNA(Sec) from L-serine and tRNA(Sec)
Step 1 of 1: serine--tRNA ligase (EC 6.1.1.11). Genes: serS (C834K_0924, A0A3B0PWZ2)
  tRNA(Ser) + L-serine + ATP = L-seryl-tRNA(Ser) + AMP + diphosphate + H(+) [RHEA:12292]
  tRNA(Sec) + L-serine + ATP = L-seryl-tRNA(Sec) + AMP + diphosphate + H(+) [RHEA:42580]
